# orexin/hypocretin signaling pathway via orexin/hypocretin receptor 1

Organism: Chlorocebus sabaeus
Source: Rat Genome Database Pathway Ontology annotations
Evidence codes: ISO sequence orthology

Orexin/hypocretin signaling through receptor 1 couples to Galphaq class of G proteins. Orexin/hypocretin receptor 1 primarily binds orexin A. Orexin A and B are derived from prepro-orexin precursor.

Genes annotated directly (3):
- HCRTR1 (hypocretin receptor 1): ISO PMID:12890892
- HCRT (hypocretin neuropeptide precursor): ISO PMID:12890892
- GNAQ (G protein subunit alpha q): ISO PMID:12890892

Identifier: PW:0000585
Parent terms: is a orexin/hypocretin signaling pathway
